Gut microbiome atlas model msp_0149: Purine metabolism
Organism: unclassified Bacteroides (metagenomic species pangenome msp_0149)
69 reactions.
The model file names no subsystems; reactions are grouped by the subsystem or pathway that their identifiers have in BiGG, VMH, KEGG or MetaCyc, so a group may be only a fragment of its pathway.

reaction | equation | compartment | EC | gene rule | PMID
rxn00062: ATP phosphohydrolase (protein-secreting) | H2O + ATP → ADP + Phosphate + H+ | cytosol | 3.6.1.3, 3.6.1.5, 3.6.1.8, 3.6.1.15, 3.6.3.1, 3.6.3.2, 3.6.3.3, 3.6.3.4, 3.6.3.5, 3.6.3.6, 3.6.3.7, 3.6.3.8, 3.6.3.9, 3.6.3.10, 3.6.3.11, 3.6.3.12, 3.6.3.14, 3.6.3.15, 3.6.3.16, 3.6.3.17, 3.6.3.18, 3.6.3.19, 3.6.3.20, 3.6.3.21, 3.6.3.22, 3.6.3.23, 3.6.3.24, 3.6.3.25, 3.6.3.26, 3.6.3.27, 3.6.3.28, 3.6.3.29, 3.6.3.30, 3.6.3.31, 3.6.3.32, 3.6.3.33, 3.6.3.34, 3.6.3.35, 3.6.3.36, 3.6.3.37, 3.6.3.38, 3.6.3.39, 3.6.3.40, 3.6.3.41, 3.6.3.42, 3.6.3.43, 3.6.3.44, 3.6.3.46, 3.6.3.47, 3.6.3.48, 3.6.3.49, 3.6.3.50, 3.6.3.51, 3.6.3.52, 3.6.3.53, 3.6.4.1, 3.6.4.2, 3.6.4.3, 3.6.4.4, 3.6.4.5, 3.6.4.6, 3.6.4.7, 3.6.4.8, 3.6.4.9, 3.6.4.10, 3.6.4.11, 3.6.1.- | - | -
rxn00065: ATP pyrophosphate-lyase (cyclizing) | ATP → PPi + cAMP | cytosol | 4.6.1.1 | - | -
rxn00097: ATP:AMP phosphotransferase | ATP + AMP ⇌ 2 ADP | cytosol | 2.7.4.3 | - | -
rxn00114: ATP:carbamate phosphotransferase | ATP + CO2 + NH3 ⇌ ADP + H+ + Carbamoylphosphate | cytosol | 2.7.2.2 | - | -
rxn00131: AMP phosphoribohydrolase | H2O + AMP ⇌ ribose-5-phosphate + Adenine | cytosol | 3.2.2.4 | - | -
rxn00139: AMP:pyrophosphate phosphoribosyltransferase | PRPP + Adenine → PPi + AMP | cytosol | 2.4.2.7, 2.4.2.8 | - | -
rxn00926: Adenine aminohydrolase | H2O + H+ + Adenine → NH3 + HYXN | cytosol | 3.5.4.2 | - | -
rxn00836: IMP:pyrophosphate phosphoribosyltransferase | PRPP + HYXN → PPi + IMP | cytosol | 2.4.2.8 | - | -
rxn00831: Inosine 5'-monophosphate phosphohydrolase | H2O + IMP → Phosphate + H+ + Inosine | cytosol | 3.1.3.5, 3.1.3.5 | - | -
rxn01358: inosine:orthophosphate ribosyltransferase | Phosphate + H+ + Inosine ⇌ HYXN + Ribose 1-phosphate | cytosol | 2.4.2.1, 2.4.2.15 | - | -
rxn01985: Deoxyinosine:orthophosphate ribosyltransferase | Phosphate + H+ + Deoxyinosine ⇌ HYXN + deoxyribose-1-phosphate | cytosol | 2.4.2.1, 2.4.2.4 | - | -
rxn01446: Deoxyguanosine:orthophosphate ribosyltransferase | Phosphate + H+ + Deoxyguanosine ⇌ Guanine + deoxyribose-1-phosphate | cytosol | 2.4.2.1, 2.4.2.4 | - | -
rxn00915: GMP:pyrophosphate phosphoribosyltransferase | PRPP + Guanine → PPi + GMP | cytosol | 2.4.2.7, 2.4.2.8, 2.4.2.22 | - | -
rxn00239: ATP:(d)GMP phosphotransferase | ATP + GMP ⇌ ADP + GDP | cytosol | 2.7.4.8 | - | -
rxn00913: Guanosine 5'-monophosphate phosphohydrolase | H2O + GMP → Phosphate + H+ + Guanosine | cytosol | 3.1.3.5, 3.1.3.5 | - | -
rxn01548: guanosine:orthophosphate ribosyltransferase | Phosphate + H+ + Guanosine ⇌ Guanine + Ribose 1-phosphate | cytosol | 2.4.2.1, 2.4.2.15 | - | -
rxn01225: Guanine aminohydrolase | H2O + H+ + Guanine → NH3 + XAN | cytosol | 3.5.4.3 | - | -
rxn01544: XMP:pyrophosphate phosphoribosyltransferase | PRPP + XAN → PPi + XMP | cytosol | 2.4.2.22, 2.4.2.8 | - | -
rxn00834: IMP:NAD+ oxidoreductase | H2O + NAD + IMP ⇌ NADH + H+ + XMP | cytosol | 1.1.1.205 | - | -
rxn00916: Xanthosine-5'-phosphate:ammonia ligase (AMP-forming) | ATP + NH3 + XMP ⇌ PPi + AMP + H+ + GMP | cytosol | 6.3.4.1, 6.3.5.2 | - | -
rxn00917: Xanthosine-5'-phosphate:L-glutamine amido-ligase (AMP-forming) | H2O + ATP + L-Glutamine + XMP → PPi + AMP + L-Glutamate + H+ + GMP | cytosol | 6.3.5.2 | - | -
rxn01961: Xanthosine 5'-phosphate phosphohydrolase | H2O + XMP → Phosphate + H+ + Xanthosine | cytosol | 3.1.3.5, 3.1.3.5 | - | -
rxn01649: Xanthosine:orthophosphate ribosyltransferase | Phosphate + H+ + Xanthosine ⇌ XAN + Ribose 1-phosphate | cytosol | 2.4.2.1 | - | -
rxn01138: Adenosine:orthophosphate ribosyltransferase | Phosphate + H+ + Adenosine ⇌ Adenine + Ribose 1-phosphate | cytosol | 2.4.2.1 | - | -
rxn01859: Deoxyadenosine:orthophosphate ribosyltransferase | Phosphate + H+ + Deoxyadenosine ⇌ Adenine + deoxyribose-1-phosphate | cytosol | 2.4.2.1, 2.4.2.4 | - | -
rxn00832: IMP 1,2-hydrolase (decyclizing) | H2O + IMP ⇌ FAICAR | cytosol | 3.5.4.10 | - | -
rxn00838: IMP:L-aspartate ligase (GDP-forming) | GTP + L-Aspartate + IMP ⇌ Phosphate + GDP + 2 H+ + Adenylosuccinate | cytosol | 6.3.4.4 | - | -
rxn00800: N6-(1,2-Dicarboxyethyl)AMP AMP-lyase | Adenylosuccinate ⇌ AMP + Fumarate | cytosol | 4.3.2.2 | - | -
rxn03136: 1-(5'-Phosphoribosyl)-5-amino-4-(N-succinocarboxamide)-imidazole | SAICAR ⇌ Fumarate + AICAR | cytosol | 4.3.2.2 | - | -
rxn03137: 10-Formyltetrahydrofolate:5'-phosphoribosyl-5-amino-4- | 10-Formyltetrahydrofolate + AICAR → Tetrahydrofolate + FAICAR | cytosol | 2.1.2.3 | - | -
rxn00132: Adenosine 5'-monophosphate phosphohydrolase | H2O + AMP → Phosphate + H+ + Adenosine | cytosol | 3.1.3.5, 3.1.3.5 | - | -
rxn00134: ATP:adenosine 5'-phosphotransferase | ATP + Adenosine → ADP + AMP | cytosol | 2.7.1.20, 2.7.1.74 | - | -
rxn00237: ATP:nucleoside-diphosphate phosphatransferase | ATP + GDP ⇌ ADP + GTP | cytosol | 2.7.4.6 | - | -
rxn00238: ATP:nucleoside-diphosphate phosphatransferase | ATP + NDP ⇌ ADP + NTP | cytosol | 2.7.4.6 | - | -
rxn00301: Guanosine 5'-triphosphate pyrophosphohydrolase | H2O + GTP → PPi + GMP | cytosol | 3.6.1.8, 3.6.1.19 | - | -
rxn00303: ATP:GTP 3'-pyrophosphotransferase | ATP + GTP → AMP + Guanosine 5'-triphosphate,3'-diphosphate | cytosol | 2.7.6.5 | - | -
rxn02449: Guanosine 3'-diphosphate 5'-triphosphate 5'-phosphohydrolase | H2O + Guanosine 5'-triphosphate,3'-diphosphate → Phosphate + H+ + Guanosine 3',5'-bis(diphosphate) | cytosol | 3.6.1.11, 3.6.1.40 | - | -
rxn00304: GTP:pyruvate O2-phosphotransferase | GDP + Phosphoenolpyruvate → Pyruvate + GTP | cytosol | 2.7.1.40 | - | -
rxn00307: GTP pyrophosphate-lyase (cyclizing) | GTP → PPi + cGMP | cytosol | 4.6.1.1, 4.6.1.2 | - | -
rxn00515: ATP:nucleoside-diphosphate phosphatransferase | ATP + IDP ⇌ ADP + ITP | cytosol | 2.7.4.6 | - | -
rxn00514: Inosine 5'-triphosphate pyrophosphohydrolase | H2O + ITP → PPi + IMP | cytosol | 3.6.1.8, 3.6.1.19 | - | -
rxn00775: ADPribose ribophosphohydrolase | H2O + ADPribose → AMP + ribose-5-phosphate | cytosol | 3.6.1.13 | - | -
rxn00790: 5-Phosphoribosylamine:pyrophosphate phosphoribosyltransferase | H2O + L-Glutamine + PRPP → PPi + L-Glutamate + 5-Phosphoribosylamine | cytosol | 2.4.2.14 | - | -
rxn02895: 5-Phospho-D-ribosylamine:glycine ligase (ADP-forming) | ATP + Glycine + 5-Phosphoribosylamine → ADP + Phosphate + H+ + GAR | cytosol | 6.3.4.13 | - | -
rxn03004: 10-Formyltetrahydrofolate:5'-phosphoribosylglycinamide | 10-Formyltetrahydrofolate + GAR → H+ + Tetrahydrofolate + N-Formyl-GAR | cytosol | 2.1.2.2 | - | -
rxn03084: 5'-Phosphoribosylformylglycinamide:L-glutamine amido-ligase | H2O + ATP + L-Glutamine + N-Formyl-GAR → ADP + Phosphate + L-Glutamate + H+ + 5'-Phosphoribosylformylglycinamidine | cytosol | 6.3.5.3 | - | -
rxn02937: 2-(Formamido)-N1-(5-phosphoribosyl)acetamidine cyclo-ligase | ATP + 5'-Phosphoribosylformylglycinamidine ⇌ ADP + Phosphate + H+ + AIR | cytosol | 6.3.3.1 | - | -
rxn01962: XTP pyrophosphohydrolase | H2O + XTP → PPi + XMP | cytosol | 3.6.1.19 | - | -
rxn02517: ATP:nucleoside-diphosphate phosphatransferase | ATP + dIDP ⇌ ADP + dITP | cytosol | 2.7.4.6 | - | -
rxn02518: 2'-Deoxyinosine-5'-triphosphate pyrophosphohydrolase | H2O + dITP → PPi + dIMP | cytosol | 3.6.1.19 | - | -
rxn02521: 2',3'-Cyclic AMP 3'-nucleotidohydrolase | H2O + 2',3'-Cyclic AMP → 3'-AMP | cytosol | 3.1.4.16 | - | -
rxn01139: 3'-Adenosine monophosphate phosphohydrolase | H2O + 3'-AMP → Phosphate + H+ + Adenosine | cytosol | 3.1.3.6 | - | -
rxn03039: 1-(5'-Phosphoribosyl)-5-amino-4-imidazolecarboxamide:pyrophosphate | PRPP + 5-Amino-4-imidazolecarboxyamide → PPi + AICAR | cytosol | 2.4.2.7 | - | -
rxn03147: 1-(5-Phosphoribosyl)-5-amino-4-carboxyimidazole:L-aspartate ligase | ATP + L-Aspartate + 5'-Phosphoribosyl-4-carboxy-5-aminoimidazole → ADP + Phosphate + 2 H+ + SAICAR | cytosol | 6.3.2.6 | - | -
rxn03483: 2',3'-Cyclic GMP 3'-nucleotidohydrolase | H2O + 2',3'-Cyclic GMP → Gp | cytosol | 3.1.4.16 | - | -
rxn01549: Guanosine 3'-phosphate phosphohydrolase | H2O + Gp → Phosphate + H+ + Guanosine | cytosol | 3.1.3.6 | - | -
rxn05115: 5-carboxyamino-1-(5-phospho-D-ribosyl)imidazole carboxymutase | 5'-Phosphoribosyl-4-carboxy-5-aminoimidazole → H+ + 5-phosphoribosyl-5-carboxyaminoimidazole | cytosol | 5.4.99.18 | - | -
rxn05233: Ribonucleotide reductase: GDP | GDP + trdrd → H2O + dGDP + trdox | cytosol | 1.17.4.1 | - | -
rxn01353: ATP:nucleoside-diphosphate phosphatransferase | ATP + dGDP ⇌ ADP + dGTP | cytosol | 2.7.4.6 | - | -
rxn01351: 2'-Deoxyguanosine 5'-triphosphate pyrophosphohydrolase | H2O + dGTP → PPi + dGMP | cytosol | 3.6.1.19 | - | -
rxn01445: 2'-Deoxyguanosine 5'-monophosphate phosphohydrolase | H2O + dGMP → Phosphate + H+ + Deoxyguanosine | cytosol | 3.1.3.5, 3.1.3.5 | - | -
rxn01352: dGTP triphosphohydrolase | H+ + Deoxyguanosine + Triphosphate → H2O + dGTP | cytosol | 3.1.5.1 | - | -
rxn01509: ATP:(d)GMP phosphotransferase | ATP + dGMP ⇌ ADP + dGDP | cytosol | 2.7.4.12, 2.7.4.8 | - | -
rxn01354: dATP:pyruvate O2-phosphotransferase | Phosphoenolpyruvate + dGDP → Pyruvate + dGTP | cytosol | 2.7.1.40 | - | -
rxn05234: Ribonucleotide reductase: GTP | GTP + trdrd → H2O + dGTP + trdox | cytosol | 1.17.4.2 | - | -
rxn00096: ADP:ATP adenylyltransferase | Phosphate + H+ + AppppA → ATP + ADP | cytosol | 2.7.7.53 | - | -
rxn00361: ATP:adenylylsulfate 3'-phosphotransferase | ATP + APS → ADP + 3-phosphoadenylylsulfate | cytosol | 2.7.1.25 | - | -
rxn00379: ATP:sulfate adenylyltransferase | ATP + Sulfate + H+ → PPi + APS | cytosol | 2.7.7.4 | - | -
rxn01184: APS:ATP adenylyltransferase | ATP + APS → Sulfate + H+ + AppppA | cytosol | 2.7.7.53 | - | -